MapMan bin: Protein homeostasis > ubiquitin-proteasome system > ubiquitin-fold protein conjugation > ubiquitin conjugation (ubiquitylation) > ubiquitin-ligase E3 activities > HECT-type E3 ligase activities > monomeric E3 ubiquitin ligase (HECT)
Species: Oryza sativa Japonica Group
Database: MapMan bin assignment (MapMan store resource 541)
Identifier: 19.2.2.1.4.1.1
Parent bin: Protein homeostasis > ubiquitin-proteasome system > ubiquitin-fold protein conjugation > ubiquitin conjugation (ubiquitylation) > ubiquitin-ligase E3 activities > HECT-type E3 ligase activities

Genes assigned to this bin (8):
- LOC4327983 (E3 ubiquitin-protein ligase UPL3)
- LOC4337658 (E3 ubiquitin-protein ligase UPL4)
- LOC4337876 (E3 ubiquitin-protein ligase UPL6)
- LOC4339037 (E3 ubiquitin-protein ligase UPL4)
- LOC4346522 (E3 ubiquitin-protein ligase UPL1)
- LOC4347416 (E3 ubiquitin-protein ligase UPL5)
- LOC4352108 (E3 ubiquitin-protein ligase UPL2)
- LOC_Os03g47949
